2-deoxy-D-ribose 1-phosphate degradation in Adhaeribacter soli

Class: Carbohydrate degradation. Proteins placed by automatic annotation (unreviewed entries).

Sub-pathway: D-glyceraldehyde 3-phosphate and acetaldehyde from 2-deoxy-alpha-D-ribose 1-phosphate
Step 2 of 2: deoxyribose-phosphate aldolase (EC 4.1.2.4). Genes: deoC (F0P94_10820, A0A5N1J061)
  2-deoxy-D-ribose 5-phosphate = D-glyceraldehyde 3-phosphate + acetaldehyde [RHEA:12821]
